Organism: Juglans regia
Source: PlantRegMap
Method: promoter scan with the factor's binding motif, no further support

Genes with the motif in their promoter (408):
WALNUT_00031699, WALNUT_00011147, WALNUT_00011311, WALNUT_00004739, WALNUT_00026649, WALNUT_00002223, WALNUT_00002684, WALNUT_00015885, WALNUT_00020596, WALNUT_00008200, WALNUT_00008493, WALNUT_00013104, WALNUT_00024974, WALNUT_00013521, WALNUT_00028271, WALNUT_00025668, WALNUT_00021435, WALNUT_00030272, WALNUT_00027814, WALNUT_00019097, WALNUT_00015430, WALNUT_00010141, WALNUT_00021841, WALNUT_00013444, WALNUT_00020181,
WALNUT_00026674, WALNUT_00024787, WALNUT_00011127, WALNUT_00017711, WALNUT_00021930, WALNUT_00004003, WALNUT_00027442, WALNUT_00000659, WALNUT_00026504, WALNUT_00022236, WALNUT_00020923, WALNUT_00024869, WALNUT_00007166, WALNUT_00024907, WALNUT_00003513, WALNUT_00025526, WALNUT_00026512, WALNUT_00002298, WALNUT_00005378, WALNUT_00028340, WALNUT_00005191, WALNUT_00021266, WALNUT_00008861, WALNUT_00014637, WALNUT_00021436,
WALNUT_00018428, WALNUT_00025913, WALNUT_00018564, WALNUT_00027620, WALNUT_00001715, WALNUT_00020253, WALNUT_00019154, WALNUT_00025240, WALNUT_00000798, WALNUT_00023085, WALNUT_00010578, WALNUT_00022774, WALNUT_00001947, WALNUT_00024214, WALNUT_00019928, WALNUT_00031238, WALNUT_00024672, WALNUT_00025378, WALNUT_00030507, WALNUT_00020437, WALNUT_00019644, WALNUT_00010248, WALNUT_00021406, WALNUT_00008292, WALNUT_00015200,
WALNUT_00027539, WALNUT_00012285, WALNUT_00002876, WALNUT_00024495, WALNUT_00005724, WALNUT_00007992, WALNUT_00022600, WALNUT_00005968, WALNUT_00017115, WALNUT_00028315, WALNUT_00007618, WALNUT_00024993, WALNUT_00008860, WALNUT_00025550, WALNUT_00017539, WALNUT_00023034, WALNUT_00031595, WALNUT_00028205, WALNUT_00016300, WALNUT_00018943, WALNUT_00006409, WALNUT_00024315, WALNUT_00010283, WALNUT_00018846, WALNUT_00029525,
WALNUT_00014564, WALNUT_00021900, WALNUT_00024358, WALNUT_00027713, WALNUT_00014160, WALNUT_00026525, WALNUT_00025491, WALNUT_00012522, WALNUT_00001489, WALNUT_00002695, WALNUT_00011128, WALNUT_00013922, WALNUT_00028048, WALNUT_00004363, WALNUT_00021815, WALNUT_00025758, WALNUT_00023116, WALNUT_00023470, WALNUT_00022264, WALNUT_00006603, WALNUT_00000976, WALNUT_00016900, WALNUT_00004055, WALNUT_00006694, WALNUT_00013531,
WALNUT_00030025, WALNUT_00009934, WALNUT_00000485, WALNUT_00004070, WALNUT_00024239, WALNUT_00012289, WALNUT_00023035, WALNUT_00011981, WALNUT_00013303, WALNUT_00008535, WALNUT_00004653, WALNUT_00030668, WALNUT_00004004, WALNUT_00020174, WALNUT_00024569, WALNUT_00007142, WALNUT_00005590, WALNUT_00014015, WALNUT_00001932, WALNUT_00009907, WALNUT_00003499, WALNUT_00017559, WALNUT_00030432, WALNUT_00008095, WALNUT_00026121,
WALNUT_00030338, WALNUT_00020642, WALNUT_00017243, WALNUT_00030559, WALNUT_00005967, WALNUT_00019101, WALNUT_00015841, WALNUT_00025812, WALNUT_00005159, WALNUT_00012610, WALNUT_00021295, WALNUT_00019206, WALNUT_00013062, WALNUT_00008042, WALNUT_00017554, WALNUT_00007260, WALNUT_00003846, WALNUT_00009882, WALNUT_00015756, WALNUT_00018862, WALNUT_00009168, WALNUT_00015583, WALNUT_00012847, WALNUT_00005046, WALNUT_00002197,
WALNUT_00005522, WALNUT_00018593, WALNUT_00021504, WALNUT_00003949, WALNUT_00016513, WALNUT_00020301, WALNUT_00019190, WALNUT_00024257, WALNUT_00024278, WALNUT_00026173, WALNUT_00029338, WALNUT_00025915, WALNUT_00022249, WALNUT_00017926, WALNUT_00012524, WALNUT_00016459, WALNUT_00020106, WALNUT_00005468, WALNUT_00024156, WALNUT_00015940, WALNUT_00017525, WALNUT_00003934, WALNUT_00017464, WALNUT_00022524, WALNUT_00018676,
WALNUT_00030612, WALNUT_00012067, WALNUT_00022996, WALNUT_00020096, WALNUT_00014920, WALNUT_00006555, WALNUT_00018666, WALNUT_00028664, WALNUT_00004047, WALNUT_00006360, WALNUT_00012792, WALNUT_00015723, WALNUT_00025054, WALNUT_00022307, WALNUT_00020243, WALNUT_00027087, WALNUT_00005605, WALNUT_00015014, WALNUT_00010953, WALNUT_00022395, WALNUT_00014021, WALNUT_00017011, WALNUT_00000426, WALNUT_00016708, WALNUT_00010678,
WALNUT_00020516, WALNUT_00000071, WALNUT_00017325, WALNUT_00010592, WALNUT_00013217, WALNUT_00030558, WALNUT_00019287, WALNUT_00000067, WALNUT_00005175, WALNUT_00023428, WALNUT_00000774, WALNUT_00021433, WALNUT_00017538, WALNUT_00010197, WALNUT_00021385, WALNUT_00010718, WALNUT_00005181, WALNUT_00004855, WALNUT_00001553, WALNUT_00009641, WALNUT_00027222, WALNUT_00012967, WALNUT_00022938, WALNUT_00015432, WALNUT_00028353,
WALNUT_00020091, WALNUT_00026366, WALNUT_00025053, WALNUT_00005707, WALNUT_00000998, WALNUT_00026082, WALNUT_00023666, WALNUT_00020274, WALNUT_00027339, WALNUT_00029161, WALNUT_00015058, WALNUT_00020613, WALNUT_00004742, WALNUT_00011334, WALNUT_00006269, WALNUT_00013216, WALNUT_00019058, WALNUT_00011722, WALNUT_00000222, WALNUT_00018937, WALNUT_00020436, WALNUT_00011834, WALNUT_00013208, WALNUT_00019703, WALNUT_00026776,
WALNUT_00027716, WALNUT_00018069, WALNUT_00021705, WALNUT_00027224, WALNUT_00011967, WALNUT_00011144, WALNUT_00025448, WALNUT_00003724, WALNUT_00014635, WALNUT_00016280, WALNUT_00005126, WALNUT_00024774, WALNUT_00025144, WALNUT_00012091, WALNUT_00022684, WALNUT_00009878, WALNUT_00020370, WALNUT_00006566, WALNUT_00026285, WALNUT_00016781, WALNUT_00000486, WALNUT_00026569, WALNUT_00031374, WALNUT_00004727, WALNUT_00002044,
WALNUT_00005523, WALNUT_00022647, WALNUT_00011805, WALNUT_00022580, WALNUT_00000640, WALNUT_00011303, WALNUT_00012922, WALNUT_00018113, WALNUT_00026620, WALNUT_00020353, WALNUT_00010939, WALNUT_00018587, WALNUT_00031846, WALNUT_00019623, WALNUT_00005069, WALNUT_00010456, WALNUT_00005139, WALNUT_00023022, WALNUT_00016253, WALNUT_00016656, WALNUT_00019010, WALNUT_00020207, WALNUT_00028814, WALNUT_00025722, WALNUT_00024201,
WALNUT_00025358, WALNUT_00026012, WALNUT_00008552, WALNUT_00006533, WALNUT_00012223, WALNUT_00009241, WALNUT_00001188, WALNUT_00005037, WALNUT_00018045, WALNUT_00001273, WALNUT_00016610, WALNUT_00015914, WALNUT_00009349, WALNUT_00005532, WALNUT_00012865, WALNUT_00014415, WALNUT_00024360, WALNUT_00004962, WALNUT_00013776, WALNUT_00003223, WALNUT_00027522, WALNUT_00008778, WALNUT_00019976, WALNUT_00025100, WALNUT_00031144,
WALNUT_00029951, WALNUT_00030420, WALNUT_00016393, WALNUT_00009391, WALNUT_00027325, WALNUT_00010047, WALNUT_00022557, WALNUT_00017088, WALNUT_00024277, WALNUT_00002168, WALNUT_00009493, WALNUT_00005572, WALNUT_00031525, WALNUT_00011095, WALNUT_00020053, WALNUT_00007979, WALNUT_00023548, WALNUT_00000892, WALNUT_00023894, WALNUT_00015904, WALNUT_00028856, WALNUT_00007966, WALNUT_00008255, WALNUT_00025534, WALNUT_00019270,
WALNUT_00012426, WALNUT_00012248, WALNUT_00002121, WALNUT_00019923, WALNUT_00004400, WALNUT_00027403, WALNUT_00000069, WALNUT_00016655, WALNUT_00022262, WALNUT_00026003, WALNUT_00026334, WALNUT_00017653, WALNUT_00011831, WALNUT_00005088, WALNUT_00016147, WALNUT_00005634, WALNUT_00008116, WALNUT_00027913, WALNUT_00021287, WALNUT_00025380, WALNUT_00014485, WALNUT_00015947, WALNUT_00003962, WALNUT_00031005, WALNUT_00021371,
WALNUT_00016883, WALNUT_00008691, WALNUT_00016284, WALNUT_00030939, WALNUT_00029473, WALNUT_00014581, WALNUT_00002270, WALNUT_00028549

Regulon: WALNUT_00025246 targets
